Bipolaris sorokiniana Step 82 post secure gene annotations (JorgeAEP/JorgeEspejel_MasterThesis): Degradation of flavonoids
Organism: Bipolaris sorokiniana
5 reactions and 12 genes.

- H2O + Genistin -> beta-D-Glucose + Genistein in the cytosol. genistein 7-O-beta-D-glucoside glucohydrolase (EC 3.2.1.21), encoded by XP_007704531.1 or XP_007700786.1 or XP_007699114.1 or XP_007694633.1 or XP_007703252.1 or XP_007703594.1 or XP_007698553.1 or XP_007702360.1 or XP_007696483.1 or XP_007702036.1 or XP_007705650.1. Included by getKEGGModelForOrganism (using HMMs)
- H2O + Isoquercitrin <-> beta-D-Glucose + Quercetin in the cytosol. quercetin 3-O-glucoside glucohydrolase (EC 3.2.1.21), encoded by XP_007704531.1 or XP_007700786.1 or XP_007699114.1 or XP_007694633.1 or XP_007703252.1 or XP_007703594.1 or XP_007698553.1 or XP_007702360.1 or XP_007696483.1 or XP_007702036.1 or XP_007705650.1. Included by getKEGGModelForOrganism (using HMMs)
- H2O + Naringenin 7-O-beta-D-glucoside <-> beta-D-Glucose + Naringenin in the cytosol. naringenin 7-O-beta-D-glucoside glucohydrolase (EC 3.2.1.21), encoded by XP_007704531.1 or XP_007700786.1 or XP_007699114.1 or XP_007694633.1 or XP_007703252.1 or XP_007703594.1 or XP_007698553.1 or XP_007702360.1 or XP_007696483.1 or XP_007702036.1 or XP_007705650.1. Included by getKEGGModelForOrganism (using HMMs)
- H2O + Rutin <-> beta-L-Rhamnose + Isoquercitrin in the cytosol. rutin rhamnohydrolase (EC 3.2.1.40), encoded by XP_007705270.1. Included by getKEGGModelForOrganism (using HMMs)
- H2O + Naringin <-> beta-L-Rhamnose + Naringenin 7-O-beta-D-glucoside in the cytosol. naringin rhamnohydrolase (EC 3.2.1.40), encoded by XP_007705270.1. Included by getKEGGModelForOrganism (using HMMs)